Protoporphyrin-IX biosynthesis in Cannabis sativa

Class: Porphyrin-containing compound metabolism. Proteins placed by automatic annotation (unreviewed entries).

Sub-pathway: 5-aminolevulinate from L-glutamyl-tRNA(Glu)
Step 1 of 2: glutamyl-tRNA reductase (EC 1.2.1.70). Genes: G4B88_024953 (A0A7J6GDM6), G4B88_029768 (A0A7J6GEU1), G4B88_024392 (A0A7J6H526), evm.TU.06.209 (A0A803PX08)
  (S)-4-amino-5-oxopentanoate + tRNA(Glu) + NADP(+) = L-glutamyl-tRNA(Glu) + NADPH + H(+) [RHEA:12344]
Step 2 of 2: glutamate-1-semialdehyde 2,1-aminomutase (EC 5.4.3.8). Genes: G4B88_026176 (A0A7J6EW09)
  (S)-4-amino-5-oxopentanoate = 5-aminolevulinate [RHEA:14265]

Sub-pathway: coproporphyrinogen-III from 5-aminolevulinate
Step 1 of 4: porphobilinogen synthase (EC 4.2.1.24). Genes: G4B88_012800 (A0A7J6EJM2), G4B88_003469 (A0A7J6GTI4), LOC115707736 (A0A803NGC5)
  2 5-aminolevulinate = porphobilinogen + 2 H2O + H(+) [RHEA:24064]
Step 3 of 4: uroporphyrinogen-III synthase (EC 4.2.1.75). Genes: LOC115695173 (A0A803QW91)
  hydroxymethylbilane = uroporphyrinogen III + H2O [RHEA:18965]
Step 4 of 4: uroporphyrinogen decarboxylase (EC 4.1.1.37). Genes: G4B88_010162 (A0A7J6E2Z8), G4B88_026013 (A0A7J6EZJ6), LOC115706149 (A0A803P1I6), evm.TU.09.69 (A0A803QH21)
  uroporphyrinogen III + 4 H(+) = coproporphyrinogen III + 4 CO2 [RHEA:19865]

Sub-pathway: protoporphyrinogen-IX from coproporphyrinogen-III (O2 route)
Step 1 of 1: coproporphyrinogen oxidase (EC 1.3.3.3). Genes: G4B88_021084 (A0A7J6GFA4), evm.TU.10.1183 (A0A803QIS5)
  coproporphyrinogen III + O2 + 2 H(+) = protoporphyrinogen IX + 2 CO2 + 2 H2O [RHEA:18257]

Sub-pathway: protoporphyrin-IX from protoporphyrinogen-IX
Step 1 of 1: protoporphyrinogen oxidase (EC 1.3.3.4). Genes: G4B88_030828 (A0A7J6FM09), G4B88_001387 (A0A7J6HQ85), LOC115713909 (A0A803NQ28), evm.TU.10.1877 (A0A803QL67)
  protoporphyrinogen IX + 3 O2 = protoporphyrin IX + 3 H2O2 [RHEA:25576]

Not placed at a step:
Other members. Genes: G4B88_012585 (A0A7J6E1Q2), G4B88_019979 (A0A7J6EJL6), G4B88_016042 (A0A7J6EXQ6), LOC115695051 (A0A803QC54)
